Organism: Musa acuminata
Source: MapMan bin assignment (PLAZA 5.0)

Large subunit gamma (3):
Ma03_g10170, Ma09_g17730, Ma10_g03170

Large subunit beta (2):
Ma03_g13780, Ma01_g18260

Medium subunit mu (3):
Ma01_g16950, Ma02_g08410, Ma07_g17860

Small subunit sigma (3):
Ma03_g25390, Ma08_g19900, Ma09_g10780

MapMan bin: Vesicle trafficking > post-Golgi trafficking > clathrin coated vesicle (CCV) machinery > AP-1 trans-Golgi network cargo adaptor complex
Identifier: 22.3.1.2
Parent bin: Vesicle trafficking > post-Golgi trafficking > clathrin coated vesicle (CCV) machinery
Child terms with annotated genes: Vesicle trafficking > post-Golgi trafficking > clathrin coated vesicle (CCV) machinery > AP-1 trans-Golgi network cargo adaptor complex > large subunit gamma (AP1G) (3); Vesicle trafficking > post-Golgi trafficking > clathrin coated vesicle (CCV) machinery > AP-1 trans-Golgi network cargo adaptor complex > large subunit beta (AP1/2B) (2); Vesicle trafficking > post-Golgi trafficking > clathrin coated vesicle (CCV) machinery > AP-1 trans-Golgi network cargo adaptor complex > medium subunit mu (AP1M) (3); Vesicle trafficking > post-Golgi trafficking > clathrin coated vesicle (CCV) machinery > AP-1 trans-Golgi network cargo adaptor complex > small subunit sigma (AP1S) (3)
